# Vesicle trafficking > post-Golgi trafficking > vesicle tethering > TRAPP-II complex-specific components > plant-specific component TRIPP

Organism: Oropetium thomaeum
Source: MapMan bin assignment (PLAZA 5.0)

Genes assigned to this bin (2):
- Ot_Chr10_gn30217
- Ot_Chr3_gn33752

Identifier: 22.3.4.6.5
Parent bin: Vesicle trafficking > post-Golgi trafficking > vesicle tethering > TRAPP-II complex-specific components
